MapMan bin: Protein biosynthesis > ribosome biogenesis > rRNA biosynthesis > post-transcriptional rRNA modification > methylation > rRNA adenosine dimethylase (PFC)
Species: Lotus japonicus
Database: MapMan bin assignment (MapMan store resource 543)
Identifier: 17.1.1.2.1.3
Parent bin: Protein biosynthesis > ribosome biogenesis > rRNA biosynthesis > post-transcriptional rRNA modification > methylation

Genes assigned to this bin (1):
- lotjagi1g1v0469600
